Thiamine diphosphate biosynthesis in Parazoarcus communis SWub3 = DSM 12120

Class: Cofactor biosynthesis. Proteins placed by automatic annotation (unreviewed entries).

Sub-pathway: thiamine phosphate from 4-amino-2-methyl-5-diphosphomethylpyrimidine and 4-methyl-5-(2-phosphoethyl)-thiazole
Step 1 of 1: thiamine phosphate synthase (EC 2.5.1.3). Genes: thiE (DNK49_16080, A0A323UTY9)
  2-(2-carboxy-4-methylthiazol-5-yl)ethyl phosphate + 4-amino-2-methyl-5-(diphosphooxymethyl)pyrimidine + 2 H(+) = thiamine phosphate + CO2 + diphosphate [RHEA:47848]
  4-methyl-5-(2-phosphooxyethyl)-thiazole + 4-amino-2-methyl-5-(diphosphooxymethyl)pyrimidine + H(+) = thiamine phosphate + diphosphate [RHEA:22328]
  2-[(2R,5Z)-2-carboxy-4-methylthiazol-5(2H)-ylidene]ethyl phosphate + 4-amino-2-methyl-5-(diphosphooxymethyl)pyrimidine + 2 H(+) = thiamine phosphate + CO2 + diphosphate [RHEA:47844]

Sub-pathway: thiamine diphosphate from thiamine phosphate
Step 1 of 1: thiamine-phosphate kinase (EC 2.7.4.16). Genes: thiL (DNK49_01075, A0A323V3Z7)
  thiamine phosphate + ATP = thiamine diphosphate + ADP [RHEA:15913]

Not placed at a step:
Member: phosphomethylpyrimidine synthase (EC 4.1.99.17). Genes: thiC (DNK49_01760, A0A323V2G3)
  5-amino-1-(5-phospho-beta-D-ribosyl)imidazole + S-adenosyl-L-methionine = 4-amino-2-methyl-5-(phosphooxymethyl)pyrimidine + CO + 5'-deoxyadenosine + formate + L-methionine + 3 H(+) [RHEA:24840]
Member: thiazole synthase (EC 2.8.1.10). Genes: thiG (DNK49_17150, A0A323UUD9)
  [ThiS sulfur-carrier protein]-C-terminal-Gly-aminoethanethioate + 2-iminoacetate + 1-deoxy-D-xylulose 5-phosphate = [ThiS sulfur-carrier protein]-C-terminal Gly-Gly + 2-[(2R,5Z)-2-carboxy-4-methylthiazol-5(2H)-ylidene]ethyl phosphate + 2 H2O + H(+) [RHEA:26297]
Other members. Genes: DNK49_16085 (A0A323USI7), thiD (DNK49_01755, A0A323UZV5)
